Organism: Zostera marina. Proteins placed by automatic annotation (unreviewed entries).

Sub-pathway: 4-methyl-5-(2-phosphoethyl)-thiazole from 5-(2-hydroxyethyl)-4-methylthiazole
Step 1 of 1: hydroxyethylthiazole kinase (EC 2.7.1.50). Genes: ZOSMA_23G00380 (A0A0K9PHF0)
  5-(2-hydroxyethyl)-4-methylthiazole + ATP = 4-methyl-5-(2-phosphooxyethyl)-thiazole + ADP + H(+) [RHEA:24212]

Sub-pathway: thiamine phosphate from 4-amino-2-methyl-5-diphosphomethylpyrimidine and 4-methyl-5-(2-phosphoethyl)-thiazole
Step 1 of 1: thiamine phosphate synthase (EC 2.5.1.3); hydroxymethylpyrimidine kinase (EC 2.7.1.49). Genes: ZOSMA_89G00300 (A0A0K9NJZ0)
  2-[(2R,5Z)-2-carboxy-4-methylthiazol-5(2H)-ylidene]ethyl phosphate + 4-amino-2-methyl-5-(diphosphooxymethyl)pyrimidine + 2 H(+) = thiamine phosphate + CO2 + diphosphate [RHEA:47844]
  2-(2-carboxy-4-methylthiazol-5-yl)ethyl phosphate + 4-amino-2-methyl-5-(diphosphooxymethyl)pyrimidine + 2 H(+) = thiamine phosphate + CO2 + diphosphate [RHEA:47848]
  4-methyl-5-(2-phosphooxyethyl)-thiazole + 4-amino-2-methyl-5-(diphosphooxymethyl)pyrimidine + H(+) = thiamine phosphate + diphosphate [RHEA:22328]
  4-amino-5-hydroxymethyl-2-methylpyrimidine + ATP = 4-amino-2-methyl-5-(phosphooxymethyl)pyrimidine + ADP + H(+) [RHEA:23096]

Pathway: thiamine diphosphate biosynthesis (cofactor biosynthesis) in Zostera marina.
